Pentose phosphate pathway in Brachybacterium faecium DSM 4810

Genome GCF_000023405.1 (Actinomycetota); 7 of 8 orthologous groups present.

- Zwf, Glucose-6-phosphate dehydrogenase (COG0364; EC 1.1.1.49): BFAE_RS07535 (WP_012805125.1, 517 aa)
- Pgl, 6-phosphogluconolactonase (COG0363; EC 3.1.1.31): BFAE_RS06660 (WP_012804961.1, 265 aa), BFAE_RS07530 (WP_012805124.1, 571 aa)
- Gnd, 6-phosphogluconate dehydrogenase (COG0362; EC 1.1.1.44): BFAE_RS03900 (WP_012804424.1, 486 aa)
- Rpe, Ribulose-5-phosphate 3-epimerase (COG0036; EC 5.1.3.1): BFAE_RS07965 (WP_012805209.1, 228 aa)
- RpiB, Ribose 5-phosphate isomerase B (COG0698; EC 5.3.1.6): BFAE_RS00255 (WP_012803713.1, 156 aa), BFAE_RS05755 (WP_012804783.1, 160 aa), BFAE_RS14780 (WP_015776944.1, 156 aa)
- TktA, Transketolase (COG0021; EC 2.2.1.1): BFAE_RS07545 (WP_012805127.1, 698 aa), BFAE_RS08695 (WP_015775788.1, 622 aa)
- TalB, Transaldolase (COG0176; EC 2.2.1.2): BFAE_RS07540 (WP_012805126.1, 371 aa)
Not found in this genome: RpiA (COG0120)
